AGORA2 Raoultella planticola ATCC 33531: Glycolysis/gluconeogenesis
Organism: Raoultella planticola ATCC 33531
37 reactions and 72 genes.

1. 6-phospho-beta-glucosidase (6PHBG), EC 3.2.1.86
   H2O + Salicin 6-phosphate => 2-(Hydroxymethyl)phenol + D-Glucose 6-phosphate  (cytosol)
   Genes: g.242501.CDS.2667 or g.242501.CDS.1001 or g.242501.CDS.2971 or g.242501.CDS.4016 or g.242501.CDS.2396 or g.242501.CDS.4539

2. alpha-D-Glucose 6-phosphate ketol-isomerase (G6PI), EC 5.3.1.9
   D-Glucose 6-phosphate <=> beta-D-glucose 6-phosphate  (cytosol)
   Genes: g.242501.CDS.585 or g.242501.CDS.419

3. beta-D-Glucose 6-phosphate ketol-isomerase (G6PI3), EC 5.3.1.9
   beta-D-glucose 6-phosphate <=> D-Fructose 6-phosphate  (cytosol)
   Genes: g.242501.CDS.419 or g.242501.CDS.585

4. Phosphofructokinase (PFK), EC 2.7.1.11
   ATP + D-Fructose 6-phosphate => ADP + D-Fructose 1,6-bisphosphate + H+  (cytosol)
   Genes: g.242501.CDS.3544 or (g.242501.CDS.723 or g.242501.CDS.682)

5. Fructose-Bisphosphate Aldolase (FBA), EC 4.1.2.13
   D-Fructose 1,6-bisphosphate <=> Dihydroxyacetone phosphate + Glyceraldehyde 3-phosphate  (cytosol)
   Genes: (g.242501.CDS.5076 or g.242501.CDS.1269) or g.242501.CDS.1982

6. Triose-Phosphate Isomerase (TPI), EC 5.3.1.1
   Dihydroxyacetone phosphate <=> Glyceraldehyde 3-phosphate  (cytosol)
   Genes: g.242501.CDS.541 or g.242501.CDS.1475

7. Glyceraldehyde-3-Phosphate Dehydrogenase (GAPD), EC 1.2.1.12, 1.2.1.59
   Glyceraldehyde 3-phosphate + NAD+ + phosphate <=> 3-Phospho-D-glyceroyl phosphate + H+ + NADH  (cytosol)
   Genes: g.242501.CDS.1997 or g.242501.CDS.3518 or g.242501.CDS.4186

8. Acylphosphatase (ACYP), EC 3.6.1.7
   3-Phospho-D-glyceroyl phosphate + H2O => 3-Phospho-D-glycerate + H+ + phosphate  (cytosol)
   Genes: g.242501.CDS.4924

9. Phosphoglycerate Kinase (PGK), EC 2.7.2.3
   3-Phospho-D-glycerate + ATP <=> 3-Phospho-D-glyceroyl phosphate + ADP  (cytosol)
   Genes: g.242501.CDS.944

10. D-Glyceraldehyde-3-phosphate:NADP+ oxidoreductase(phosphorylating) (GAPD_NADP), EC 1.2.1.13, 1.2.1.59
   Glyceraldehyde 3-phosphate + NADP+ + phosphate <=> 3-Phospho-D-glyceroyl phosphate + H+ + NADPH  (cytosol)
   Genes: g.242501.CDS.3490 or g.242501.CDS.247 or g.242501.CDS.5321

11. Phosphoglycerate Mutase (PGM), EC 5.4.2.1, 5.4.2.11, 5.4.2.12
   D-Glycerate 2-phosphate <=> 3-Phospho-D-glycerate  (cytosol)
   Genes: (g.242501.CDS.75 or g.242501.CDS.4670 or g.242501.CDS.4799) or g.242501.CDS.1840

12. Fructose-Bisphosphatase (FBP), EC 3.1.3.11
   D-Fructose 1,6-bisphosphate + H2O => D-Fructose 6-phosphate + phosphate  (cytosol)
   Genes: (g.242501.CDS.1420 or g.242501.CDS.1015) or g.242501.CDS.494 or g.242501.CDS.2416

13. Glucose-6-Phosphate Isomerase (PGI), EC 5.3.1.9
   D-Glucose 6-phosphate <=> D-Fructose 6-phosphate  (cytosol)
   Genes: g.242501.CDS.585 or g.242501.CDS.419

14. Phosphoglucomutase (PGMT), EC 5.4.2.2, 5.4.2.5, 5.4.2.8
   D-Glucose 1-phosphate <=> D-Glucose 6-phosphate  (cytosol)
   Genes: g.242501.CDS.3971 or g.242501.CDS.3352

15. Salicin 6 phosphate glucohydrolase (6PHBG2), EC 3.2.1.86
   H2O + Salicin 6-phosphate => 2-(Hydroxymethyl)phenol + beta-D-glucose 6-phosphate  (cytosol)
   Genes: g.242501.CDS.2129 or (g.242501.CDS.1001 or g.242501.CDS.2667 or g.242501.CDS.2396 or g.242501.CDS.4016 or g.242501.CDS.2971 or g.242501.CDS.4539) or (g.242501.CDS.4016 or g.242501.CDS.2971 or g.242501.CDS.2396 or g.242501.CDS.2667 or g.242501.CDS.1001 or g.242501.CDS.4539)

16. Arbutin 6-phosphate glucohydrolase (AB6PGH), EC 3.2.1.86
   Arbutin 6-phosphate + H2O => D-Glucose 6-phosphate + Hydroquinone  (cytosol)
   Genes: g.242501.CDS.2396 or g.242501.CDS.2971 or g.242501.CDS.4016 or g.242501.CDS.1001 or g.242501.CDS.2667 or g.242501.CDS.4539

17. Arbutin 6-phosphate glucohydrolase (AB6PGH2), EC 3.2.1.86
   Arbutin 6-phosphate + H2O => beta-D-glucose 6-phosphate + Hydroquinone  (cytosol)
   Genes: g.242501.CDS.2129 or (g.242501.CDS.4539 or g.242501.CDS.2667 or g.242501.CDS.1001 or g.242501.CDS.4016 or g.242501.CDS.2971 or g.242501.CDS.2396) or (g.242501.CDS.4539 or g.242501.CDS.2971 or g.242501.CDS.4016 or g.242501.CDS.2396 or g.242501.CDS.2667 or g.242501.CDS.1001)

18. alcohol dehydrogenase (ethanol) (ALCD2x), EC 1.1.1.1, 1.1.1.71
   Ethanol + NAD+ <=> Acetaldehyde + H+ + NADH  (cytosol)
   Genes: (g.242501.CDS.3181 or g.242501.CDS.1172 or g.242501.CDS.3334 or g.242501.CDS.3085 or g.242501.CDS.3575 or g.242501.CDS.242 or g.242501.CDS.934) or (g.242501.CDS.3575 or g.242501.CDS.934 or g.242501.CDS.242 or g.242501.CDS.3085 or g.242501.CDS.3334 or g.242501.CDS.1172 or g.242501.CDS.3181)

19. Aldehyde Dehydrogenase (Acetaldehyde, NAD) (ALDD2x), EC 1.2.1.3, 1.2.1.5
   Acetaldehyde + H2O + NAD+ => Acetate + 2 H+ + NADH  (cytosol)
   Genes: g.242501.CDS.2376 or g.242501.CDS.1253 or g.242501.CDS.2087 or g.242501.CDS.1450 or g.242501.CDS.4870 or g.242501.CDS.4926 or g.242501.CDS.2878 or g.242501.CDS.2892

20. Acetyl Coenzyme A Synthetase (ACS), EC 6.2.1.1
   Acetate + ATP + CoA => Acetyl-CoA + AMP + Diphosphate  (cytosol)
   Genes: g.242501.CDS.331

21. pyruvate dehydrogenase (dihydrolipoamide) reversible (PDHbr), EC 2.3.1.12
   S-Acetyldihydrolipoamide + CoA <=> Acetyl-CoA + dihydrolipoamide  (cytosol)
   Genes: g.242501.CDS.347 or g.242501.CDS.557

22. pyruvate dehydrogenase (dihydrolipoamide dehydrogenase) (PDHc), EC 1.8.1.4
   dihydrolipoamide + NAD+ => H+ + lipoamide + NADH  (cytosol)
   Genes: g.242501.CDS.41 or g.242501.CDS.41

23. Thiamin diphosphate carboxylase (THMPPC)
   Acetaldehyde + Thiamine diphosphate <=> Hydroxy ethyl Thiamin diphosphate  (cytosol)
   Genes: g.242501.CDS.2073 or g.242501.CDS.2073

24. aldehyde dehydrogenase D glyceraldehyde NAD (ALDD8x)
   D-Glyceraldehyde + H2O + NAD+ => D-glycerate + 2 H+ + NADH  (cytosol)
   Genes: g.242501.CDS.2376 or g.242501.CDS.1253 or g.242501.CDS.2087 or g.242501.CDS.4926 or g.242501.CDS.4870 or g.242501.CDS.1450 or g.242501.CDS.2878 or g.242501.CDS.2892

25. 6-phospho-beta-glucosidase (BGLA1), EC 3.2.1.86
   6-Phospho-beta-D-glucosyl-(1,4)-D-glucose + H2O => D-Glucose 6-phosphate + D-glucose  (cytosol)
   Genes: (g.242501.CDS.4539 or g.242501.CDS.2667 or g.242501.CDS.1001 or g.242501.CDS.2971 or g.242501.CDS.4016 or g.242501.CDS.2396) or (g.242501.CDS.4539 or g.242501.CDS.4016 or g.242501.CDS.2971 or g.242501.CDS.2396 or g.242501.CDS.2667 or g.242501.CDS.1001)

26. aldose 1-epimerase (glucose), reversible (GALM1r), EC 5.1.3.3
   beta D-glucose <=> D-glucose  (cytosol)
   Genes: g.242501.CDS.4061 or g.242501.CDS.4250

27. Hexokinase (D-Glucose:ATP) (HEX1), EC 2.7.1.1, 2.7.1.2
   ATP + D-glucose => ADP + D-Glucose 6-phosphate + H+  (cytosol)
   Genes: g.242501.CDS.2813 or g.242501.CDS.624

28. Enolase (ENO), EC 4.2.1.11
   D-Glycerate 2-phosphate <=> H2O + Phosphoenolpyruvate  (cytosol)
   Genes: g.242501.CDS.1763 or g.242501.CDS.2897

29. Pyruvate Kinase (PYK), EC 2.7.1.40
   ADP + H+ + Phosphoenolpyruvate => ATP + Pyruvate  (cytosol)
   Genes: g.242501.CDS.2825 or g.242501.CDS.3861

30. L-Lactate Dehydrogenase (LDH_L), EC 1.1.1.27
   L-lactate + NAD+ <=> H+ + NADH + Pyruvate  (cytosol)
   Genes: (g.242501.CDS.3288 or g.242501.CDS.1752) or (g.242501.CDS.1752 or g.242501.CDS.3288)

31. phosphoenolpyruvate synthase (PPS), EC 2.7.9.2
   ATP + H2O + Pyruvate => AMP + 2 H+ + Phosphoenolpyruvate + phosphate  (cytosol)
   Genes: g.242501.CDS.3404

32. fructose-1-phosphate kinase (FRUK), EC 2.7.1.56
   ATP + D-Fructose 1-phosphate => ADP + D-Fructose 1,6-bisphosphate + H+  (cytosol)
   Genes: (unknown gene and g.242501.CDS.2371) or g.242501.CDS.4112

33. Glucose-1-phosphatase, irreversible (G1PPi)
   D-Glucose 1-phosphate + H2O => D-glucose + phosphate  (cytosol)
   Genes: g.242501.CDS.4166

34. glucose-1-phosphate adenylyltransferase (GLGC), EC 2.7.7.27
   ATP + D-Glucose 1-phosphate + H+ => ADP alpha-D-glucoside(2-) + Diphosphate  (cytosol)
   Genes: (g.242501.CDS.3363 or g.242501.CDS.1217) and unknown gene

35. ATPD-glucose 6-phosphotransferase (HEXb), EC 2.7.1.1
   ATP + beta D-glucose => ADP + beta-D-glucose 6-phosphate + H+  (cytosol)
   Genes: g.242501.CDS.624 or g.242501.CDS.2813

36. Phosphoenolpyruvate Carboxykinase (GTP) (PEPCK), EC 4.1.1.32
   GTP + Oxaloacetate => CO2 + GDP + Phosphoenolpyruvate  (cytosol)
   Genes: g.242501.CDS.1183

37. Phosphofructokinase (PFK_2), EC 2.7.1.11
   ATP + D-Tagatose 6-phosphate => ADP + H+ + D-Tagatose 1,6-biphosphate  (cytosol)
   Genes: (g.242501.CDS.2371 and unknown gene) or (g.242501.CDS.682 or g.242501.CDS.723) or g.242501.CDS.4112